Borrelia miyamotoi M12C4

Carbohydrate-active enzymes of this genome, by CAZy family (locus or protein name [GenBank protein]).
Taxonomy ID: 47466
Lineage: cellular organisms; Bacteria; Pseudomonadati; Spirochaetota; Spirochaetia; Spirochaetales; Borreliaceae; Borrelia
Glycoside Hydrolases (GH) in 6 proteins; GlycosylTransferases (GT) in 5 proteins; Carbohydrate Esterases (CE) in 1 proteins; Carbohydrate-Binding Modules (CBM) in 3 proteins

GH3
  BmMA_00631 (Nagz_2) [BCR17065.1]
  BmMA_00001 (Nagz_1) [BCR16461.1]
GH23
  BmMA_00266 [BCR16720.1]
GH63
  BmMA_00380 [BCR16834.1]
GH77
  BmMA_00166 (MalQ) [BCR16624.1]
GHnc
  BmMA_00539 [BCR16982.1]
GT4
  BmMA_00464 [BCR16911.1]
GT28
  BmMA_00786 (MurG) [BCR17211.1]
GT51
  BmMA_00749 (MrcA) [BCR17177.1]
GT119
  BmMA_00736 (RodA) [BCR17164.1]
  BmMA_00309 (Ftsw_1) [BCR16763.1]
CE9
  BmMA_00153 (NagA) [BCR16611.1]
CBM50
  BmMA_00781 [BCR17206.1]
CBM50+CBM50
  BmMA_00269 [BCR16723.1]
CBM50+CBM50+CBM50+CBM50+CBM50
  BmMA_00637 [BCR17070.1]